Threonine and Lysine Metabolism in Legionella feeleii WO 44C
Subsystem of EMBL GEMs Legionella feeleii WO 44C, a genome-scale metabolic model of Legionella feeleii WO 44C. It holds 11 reactions and 12 genes.
The model file names no subsystems; reactions are grouped by the subsystem or pathway that their identifiers have in BiGG, VMH, KEGG or MetaCyc, so a group may be only a fragment of its pathway.

reaction | equation | compartment | EC | gene rule | PMID
ASPK: Aspartate kinase | L-Aspartate + ATP ⇌ 4-Phospho-L-aspartate + ADP | cytosol | 2.7.2.4 | WP_058443692.1 or WP_058444197.1 | -
ASAD: Aspartate-semialdehyde dehydrogenase | L-Aspartate 4-semialdehyde + NADP+ + Phosphate ⇌ 4-Phospho-L-aspartate + H+ + NADPH | cytosol | 1.2.1.11 | WP_058446886.1 | -
ATHRDHr: L-allo-threonine dehydrogenase | L-Allo-threonine + NADP+ ⇌ L-2-Amino-3-oxobutanoate + H+ + NADPH | cytosol | 1.1.1.381 | WP_058447007.1 or WP_058447730.1 | -
HSDy: Homoserine dehydrogenase (NADPH) | L-Homoserine + NADP+ ⇌ L-Aspartate 4-semialdehyde + H+ + NADPH | cytosol | 1.1.1.3 | WP_058443692.1 | -
DHDPS: Dihydrodipicolinate synthase | L-Aspartate 4-semialdehyde + Pyruvate → 2,3-Dihydrodipicolinate + H+ + 2 H2O | cytosol | - | WP_058446494.1 | -
DHDPRy: Dihydrodipicolinate reductase (NADPH) | 2,3-Dihydrodipicolinate + H+ + NADPH → NADP+ + 2,3,4,5-Tetrahydrodipicolinate | cytosol | 1.3.1.26 | WP_058443461.1 | -
THDPS: Tetrahydrodipicolinate succinylase | H2O + Succinyl-CoA + 2,3,4,5-Tetrahydrodipicolinate → CoA + N-Succinyl-2-L-amino-6-oxoheptanedioate | cytosol | 2.3.1.117 | WP_058443402.1 or WP_058444643.1 | -
SDPTA: Succinyldiaminopimelate transaminase | 2-Oxoglutarate + N-Succinyl-LL-2,6-diaminoheptanedioate ⇌ L-Glutamate + N-Succinyl-2-L-amino-6-oxoheptanedioate | cytosol | 2.6.1.17 | - | -
SDPDS: Succinyl-diaminopimelate desuccinylase | H2O + N-Succinyl-LL-2,6-diaminoheptanedioate → LL-2,6-Diaminoheptanedioate + Succinate | cytosol | 3.5.1.18 | WP_058443401.1 or WP_058447700.1 | -
DAPE: Diaminopimelate epimerase | LL-2,6-Diaminoheptanedioate ⇌ Meso-2,6-Diaminoheptanedioate | cytosol | 5.1.1.7 | WP_058447301.1 | -
DAPDC: Diaminopimelate decarboxylase | Meso-2,6-Diaminoheptanedioate + H+ → CO2 + L-Lysine | cytosol | 4.1.1.20 | WP_058443692.1 | -

Genes: WP_058446886.1, WP_058443692.1, WP_058444197.1, WP_058447007.1, WP_058447730.1, WP_058447301.1, WP_058443461.1, WP_058446494.1, WP_058443401.1, WP_058447700.1, WP_058443402.1, WP_058444643.1